# Predicted complex FAM171B-IL13RA1-MMP16-NRSN1 and others
Organism: Homo sapiens
Complex Portal accession: CPX-19357

Components:
1. SGCE (Epsilon-sarcoglycan, UniProt O43556)
2. MMP16 (Matrix metalloproteinase-16, UniProt P51512)
3. IL13RA1 (Interleukin-13 receptor subunit alpha-1, UniProt P78552)
4. FAM171B (Protein FAM171B, UniProt Q6P995)
5. NRSN1 (Neurensin-1, UniProt Q8IZ57)

hu.MAP: huMAP3_00986.1
Evidence: machine learning method evidence used in automatic assertion (ECO:0008004)